Organism: Rattus norvegicus (translated from human by orthology)

Regulation collected from pathway and interaction resources:
- Cdk1 (Cyclin-dependent kinase 1) activates [this gene product] [PhosphoSite, REACH, RLIMS-P, SIGNOR; PMID 22354989, 24391510, 26653855, 26872783]
- [this gene product] activates [this gene product] [HINT, SIGNOR; PMID 27563826, 22354989]
- Akt1 (RAC-alpha serine/threonine-protein kinase) activates [this gene product] [PhosphoSite, SIGNOR; PMID 32123010]
- Ctdp1 inhibits [this gene product] [SIGNOR; PMID 26653855]
- Signalling regulators without a cited paper, each acts on [this gene product]: Cdk2 [PhosphoSite]

Target: Mastl
Identifier: A0A8I6A106